EMBL GEMs Chryseobacterium vrystaatense LMG 22846: 4 hydroxyphenylacetate catabolism
Organism: Chryseobacterium vrystaatense LMG 22846
6 reactions and 2 genes.
The model file names no subsystems; reactions are grouped by the subsystem or pathway that their identifiers have in BiGG, VMH, KEGG or MetaCyc, so a group may be only a fragment of its pathway.

1. 3 4 dihydroxyphenylacetate 2 3 dioxygenase, EC 1.13.11.15
   O2 + 3-4-Dihydroxyphenylacetate → H+ + 2-Hydroxy-5-carboxymethylmuconate-Semialdehyde  (cytosol)

2. 4 carboxy 2 hydroxymuconate 6 semialdehyde dehydrogenase, EC 1.2.1.60
   H2O + NAD+ + 2-Hydroxy-5-carboxymethylmuconate-Semialdehyde → 2 H+ + NADH + 5-Carboxymethyl-2-hydroxymuconate  (cytosol)

3. 5 carboxymethyl 2 hydroxymuconate delta isomerase, EC 5.3.3.10
   5-Carboxymethyl-2-hydroxymuconate → 5-Carboxy-2-oxohept-3-enedioate  (cytosol)
   Genes: WP_034749519.1

4. 5 carboxy 2 oxohept 3 enedioate decarboxylation
   H+ + 5-Carboxy-2-oxohept-3-enedioate → CO2 + 2-Hydroxyhepta-2-4-dienedioate  (cytosol)
   Genes: WP_034748463.1

5. 2hh24dd hydratase
   H2O + 2-Hydroxyhepta-2-4-dienedioate → 4-Hydroxy-2-ketopimelate  (cytosol)

6. 4h2kpi Lyase, EC 4.1.2.52
   4-Hydroxy-2-ketopimelate → Pyruvate + Succinic semialdehyde  (cytosol)

Genes: WP_034749519.1, WP_034748463.1